Protein modification > protein folding > nascent polypeptide chaperone (TF)
Triticum aestivum, MapMan bin assignment (PLAZA 5.0)

Identifier: 18.13.3
Parent bin: Protein modification > protein folding

Genes assigned to this bin (3):
- LOC123150488 (trigger factor-like protein TIG, Chloroplastic)
- LOC123157027 (trigger factor-like protein TIG, Chloroplastic)
- LOC123165261 (trigger factor-like protein TIG, Chloroplastic)
